Organism: Daphnia sinensis. Proteins placed by automatic annotation (unreviewed entries).

Other members. Genes: EOG090X06V5 (A0A4Y7N6E0), EOG090X04WU (A0A4Y7N749), EOG090X092A (A0A4Y7N7K4), EOG090X08BJ (A0A4Y7N7T9), EOG090X0489 (A0A4Y7N820), EOG090X07HG (A0A4Y7N961), EOG090X03TK (A0A4Y7N9J5)

Pathway: protein ubiquitination (protein modification) in Daphnia sinensis.
